Organism: Rattus norvegicus (translated from human by orthology)

Regulation collected from pathway and interaction resources:
1. Prkcd acts on [this gene product] [BEL-Large-Corpus, HPRD, PhosphoPoint, PhosphoSite, phosphoELM; PMID 10206975, 11713246, 15212693]
2. Prkaca inhibits [this gene product] [CA1, Cui2007, PhosphoSite, Wang, iPTMnet; PMID 8893032, 11749379]
3. A0A8I6APQ4 acts on [this gene product] [CellTalkDB, Fantom5, STRING, iTALK; PMID 32196115]
4. Egfr activates [this gene product] [PhosphoSite, SIGNOR, iPTMnet; PMID 21486282]
5. Il16 acts on [this gene product] [CellTalkDB, Cellinker, Fantom5, HPRD, Ramilowski2015, iTALK; PMID 10479680]
6. Lin7b (Protein lin-7 homolog B) acts on [this gene product] [DOMINO, HPRD, Lit-BM-17, PDZBase, SPIKE; PMID 11742811]
7. Prkca inhibits [this gene product] [PhosphoSite, SIGNOR, iPTMnet, phosphoELM; PMID 10206975]
8. E2f4 regulates transcription of [this gene product] [HTRIdb; PMID 17531812]
9. Binding partners, no direction known: Dlg4 [CA1, Cui2007, HPRD, LMPID, Wang; PMID 8893032, 10627592]; Tax1bp3 [ELM, HINT, LMPID; PMID 19635485]

Target: A6HSS0
Identifier: A6HSS0